MapMan bin: Cellular respiration > oxidative phosphorylation > cytochrome c oxidase complex > accessory assembly components > metallochaperone component HCC/SCO1
Species: Oryza brachyantha
Database: MapMan bin assignment (PLAZA 5.0)
Identifier: 2.4.5.2.9
Parent bin: Cellular respiration > oxidative phosphorylation > cytochrome c oxidase complex > accessory assembly components

Genes assigned to this bin (2):
- LOC102699619 (protein SCO1 homolog 2, mitochondrial)
- OB02G13840
